Aminosugar metabolism in Coprococcus comes ATCC 27758
Subsystem of AGORA2 Coprococcus comes ATCC 27758, a genome-scale metabolic model of Coprococcus comes ATCC 27758, version 2.01. It holds 9 reactions and 11 genes.

- N-acetyl-D-glucosamine 6-phosphate(2-) + H2O → Acetate + D-Glucosamine 6-phosphate in the cytosol. N-Acetylglucosamine-6-Phosphate Deacetylase (EC 3.5.1.25), encoded by 470146.3.peg.921.
- D-Glucosamine 6-phosphate + H2O → D-Fructose 6-phosphate + Ammonium in the cytosol. Glucosamine-6-Phosphate Deaminase (EC 3.5.99.6), encoded by 470146.3.peg.920.
- D-Fructose 6-phosphate + L-glutamine → D-Glucosamine 6-phosphate + L-glutamate in the cytosol. Glutamine-Fructose-6-Phosphate Transaminase (EC 2.6.1.16), encoded by 470146.3.2785.peg or 470146.3.297.peg.
- N,N-diacetylchitobiose + H2O ⇌ 2 N-acetyl-D-glucosamine in the cytosol. Hexosaminidase (EC 3.2.1.52), encoded by 470146.3.peg.1928.
- UDP-N-acetyl-D-mannosamine + Undecaprenyl diphospho N-acetyl-glucosamine ⇌ N-Acetyl-beta-D-mannosaminyl-1,4-N-acetyl-D- glucosaminyldiphosphoundecaprenol + H+ + UDP in the cytosol. beta-1,4-N-acetylmannosaminyltransferase (EC 2.4.1.187), encoded by 470146.3.peg.2009.
- N-Acetyl-D-glucosamine 1-phosphate + H+ + UTP → Diphosphate + UDP-N-acetyl-alpha-D-glucosamine(2-) in the cytosol. UDP-N-Acetylglucosamine Diphosphorylase (EC 2.7.7.23), encoded by 470146.3.1723_4_5.peg.
- UDP-N-acetyl-alpha-D-glucosamine(2-) ⇌ UDP-N-acetyl-D-galactosamine(2-) in the cytosol. UDP-N-Acetylglucosamine 4-Epimerase (EC 5.1.3.7), encoded by 470146.3.peg.199 and 470146.3.peg.200.
- Phosphoenolpyruvate + UDP-N-acetyl-alpha-D-glucosamine(2-) ⇌ phosphate + UDP-N-acetyl-3-O-(1-carboxyvinyl)-D-glucosamine in the cytosol. UDP-N-acetylglucosamine 1-carboxyvinyltransferase (EC 2.5.1.7), encoded by 470146.3.peg.773.
- UDP-D-galactose(2-) → UDP-D-galacto-1,4-furanose in the cytosol. UDPgalactopyranose mutase (EC 5.4.99.9), encoded by 470146.3.peg.2778.

Genes: 470146.3.peg.921, 470146.3.peg.1928, 470146.3.peg.920, 470146.3.2785.peg, 470146.3.297.peg, 470146.3.peg.2009, 470146.3.peg.199, 470146.3.peg.200, 470146.3.peg.773, 470146.3.1723_4_5.peg, 470146.3.peg.2778